# Carbon fixation pathways in prokaryotes - Anaplasma marginale Florida
KEGG pathway amf00720
Organism: Anaplasma marginale Florida (Prokaryotes > Bacteria > Alphaproteobacteria > Anaplasma)
Derived from the reference map by orthology, which does not show that the pathway is active here.
Class: Metabolism > Energy metabolism

[Reductive citrate cycle (Arnon-Buchanan cycle) (module M00173, partly present)]
1) Acetyl-CoA => Pyruvate. Reaction R01196 or R10866. No gene is listed for this step.
2) Pyruvate => Phosphoenolpyruvate. ATP + Pyruvate + Orthophosphate <=> AMP + Phosphoenolpyruvate + Diphosphate (R00206, EC 2.7.9.1). Catalysed by pyruvate, orthophosphate dikinase: ppdK (AMF_145).
3) Phosphoenolpyruvate => Oxaloacetate. Reaction R00345. No gene is listed for this step.
4) Oxaloacetate => (S)-Malate. (S)-Malate + NAD+ <=> Oxaloacetate + NADH + H+ (R00342, EC 1.1.1.37). Catalysed by malate dehydrogenase: mdh (AMF_421).
5) (S)-Malate <=> Fumarate. (S)-Malate <=> Fumarate + H2O (R01082, EC 4.2.1.2). Catalysed by fumarate hydratase, class II: fumC (AMF_718).
6) Fumarate <=> Succinate. Quinone + Succinate <=> Hydroquinone + Fumarate (R02164, EC 1.3.5.1). Catalysed by succinate dehydrogenase flavoprotein subunit: sdhA (AMF_125); succinate dehydrogenase iron-sulfur subunit: sdhB (AMF_126); succinate dehydrogenase cytochrome b subunit: sdhC (AMF_215); succinate dehydrogenase membrane anchor subunit: sdhD (AMF_217).
7) Succinate => Succinyl-CoA. ATP + Succinate + CoA <=> ADP + Orthophosphate + Succinyl-CoA (R00405, EC 6.2.1.5). Catalysed by succinyl-CoA synthetase alpha subunit: sucD (AMF_167); succinyl-CoA synthetase beta subunit: sucC (AMF_168).
8) Succinyl-CoA => 2-Oxoglutarate. Reaction R01197. No gene is listed for this step.
9) 2-Oxoglutarate => Isocitrate. Isocitrate + NADP+ <=> 2-Oxoglutarate + CO2 + NADPH + H+ (R00267, EC 1.1.1.42). Catalysed by isocitrate dehydrogenase: icd (AMF_855).
10) Isocitrate => cis-Aconitate. Isocitrate <=> cis-Aconitate + H2O (R01900, EC 4.2.1.3). Catalysed by aconitate hydratase A / 2-methylisocitrate dehydratase: acnA (AMF_786).
11) cis-Aconitate => Citrate. Citrate <=> cis-Aconitate + H2O (R01325, EC 4.2.1.3). Catalysed by aconitate hydratase A / 2-methylisocitrate dehydratase: acnA.
12) Citrate => (3S)-Citryl-CoA. Reaction R01322. No gene is listed for this step.
13) (3S)-Citryl-CoA => Oxaloacetate + Acetyl-CoA. Reaction R00354. No gene is listed for this step.

[Further reactions]
* 10-Formyltetrahydrofolate => 5,10-Methenyltetrahydrofolate. 5,10-Methenyltetrahydrofolate + H2O <=> 10-Formyltetrahydrofolate + H+ (R01655, EC 3.5.4.9). Catalysed by methylenetetrahydrofolate dehydrogenase (NADP+) / methenyltetrahydrofolate cyclohydrolase: folD (AMF_134).
* 5,10-Methenyltetrahydrofolate => 5,10-Methylenetetrahydrofolate. 5,10-Methylenetetrahydrofolate + NADP+ <=> 5,10-Methenyltetrahydrofolate + NADPH (R01220, EC 1.5.1.5). Catalysed by methylenetetrahydrofolate dehydrogenase (NADP+) / methenyltetrahydrofolate cyclohydrolase: folD.
